# Glyoxylate and dicarboxylate metabolism - Oenococcus sp. UCMA 16435
KEGG pathway oen00630
Organism: Oenococcus sp. UCMA 16435 (Prokaryotes > Bacteria > Bacilli > Oenococcus)
Projected from a reference pathway through KEGG orthologs, so not all of it need apply to this organism.
Class: Metabolism > Carbohydrate metabolism

## Reactions
- Acetyl-CoA => Acetoacetyl-CoA. 2 Acetyl-CoA <=> CoA + Acetoacetyl-CoA (R00238, EC 2.3.1.9). Catalysed by acetyl-CoA C-acetyltransferase: DSM07_08330.
- (R)-3-Hydroxybutanoyl-CoA => Crotonoyl-CoA. (R)-3-Hydroxybutanoyl-CoA <=> Crotonoyl-CoA + H2O (R03027, EC 4.2.1.55). Catalysed by 3-hydroxybutyryl-CoA dehydratase: DSM07_08220.
- Glycolate + Oxygen <=> Glyoxylate + Hydrogen peroxide (R00475, EC 1.1.3.15). Catalysed by glycolate dehydrogenase FAD-linked subunit: DSM07_06715.
- Glyoxylate + L-Glutamate => 2-Oxoglutarate + Glycine. Glycine + 2-Oxoglutarate <=> Glyoxylate + L-Glutamate (R00372, EC 2.6.1.-). Catalysed by 2-aminoadipate transaminase: DSM07_07560.
- Glyoxylate => Glycine. L-Alanine + Glyoxylate <=> Pyruvate + Glycine (R00369, EC 2.6.1.-). Catalysed by 2-aminoadipate transaminase: DSM07_07560.
- Glycine => L-Serine. 5,10-Methylenetetrahydrofolate + Glycine + H2O <=> Tetrahydrofolate + L-Serine (R00945, EC 2.1.2.1). Catalysed by glycine hydroxymethyltransferase: DSM07_02060.
- Glycine => Ammonia. Glycine + Tetrahydrofolate + NAD+ <=> 5,10-Methylenetetrahydrofolate + Ammonia + CO2 + NADH + H+ (R01221, EC 1.4.1.27). Catalysed by dihydrolipoyl dehydrogenase: lpdA (DSM07_07165).
- Glycolate => Glyoxylate. Glycolate + Acceptor <=> Glyoxylate + Reduced acceptor (R00476, EC 1.1.99.14). Catalysed by glycolate dehydrogenase FAD-linked subunit: DSM07_06715.
- L-Glutamate => L-Glutamine. ATP + L-Glutamate + Ammonia <=> ADP + Orthophosphate + L-Glutamine (R00253, EC 6.3.1.2). Catalysed by glutamine synthetase: glnA (DSM07_01130).
- D-Glycerate => 2-Phospho-D-glycerate. D-Glycerate + ATP <=> 2-Phospho-D-glycerate + ADP (R08572, EC 2.7.1.165). Catalysed by glycerate 2-kinase: DSM07_03225.
